Organism: Rosa multiflora
Source: RmultifloraCyc enzyme list, placed on PMN pathways by enzyme name (computationally predicted pathway/genome database)

Reactions in order:
1. chorismate => prephenate (EC 5.4.99.5)
   enzyme: chorismate mutase, encoded by RMU_SC0005344.1_G000010, RMU_SC0017526.1_G000007, RMU_SC0005887.1_G000005, RMU_SC0023005.1_G000002, RMU_SC0037301.1_G000003, RMU_SC0002735.1_G000017
2. prephenate + L-aspartate <=> L-arogenate + oxaloacetate (EC 2.6.1.78)
   no enzyme is linked to this step in the database
3. prephenate + L-glutamate <=> L-arogenate + 2-oxoglutarate (EC 2.6.1.79)
   no enzyme is linked to this step in the database
   follows step 1
4. L-arogenate + NAD+ => L-tyrosine + CO2 + NADH (EC 1.3.1.43)
   enzyme: arogenate dehydrogenase, encoded by RMU_CO8477103.1_G000001, RMU_SC0000837.1_G000012, RMU_SC0000837.1_G000035, RMU_SC0000837.1_G000066, RMU_SC0001334.1_G000022, RMU_SC0003367.1_G000016, RMU_SC0003465.1_G000004, RMU_SC0003465.1_G000023, RMU_CO8373293.1_G000001
   follows step 2

Genes (15): RMU_SC0005344.1_G000010, RMU_SC0017526.1_G000007, RMU_SC0005887.1_G000005, RMU_SC0023005.1_G000002, RMU_SC0037301.1_G000003, RMU_SC0002735.1_G000017, RMU_CO8477103.1_G000001, RMU_SC0000837.1_G000012, RMU_SC0000837.1_G000035, RMU_SC0000837.1_G000066, RMU_SC0001334.1_G000022, RMU_SC0003367.1_G000016, RMU_SC0003465.1_G000004, RMU_SC0003465.1_G000023, RMU_CO8373293.1_G000001

This is the pathway L-tyrosine biosynthesis III

Identifier: PWY-6120
Pathway class: L-tyrosine Biosynthesis
Expected taxonomic range: Embryophyta; Fungi; Bacteria
References: PMID 12354106, 4206476, 4379953, 15171683, 2590341

Summary (from the reference record of this pathway):
General Background The three aromatic amino acids, L-tryptophan, L-tyrosine, and L-phenylalanine, derived from the common precursor chorismate, are constituents of proteins, and precursors of many plant secondary metabolites. Two steps are required for conversion of prephenate to L-tyrosine: a dehydrogenation/decarboxylation and a transamination. Two possible routes for this conversion are known. In the route described in tyrosine biosynthesis I the decarboxylation occurs first, resulting in the intermediate 4-hydroxyphenylpyruvate, followed by a transamination to L-tyrosine. In the second route, described here, transamination occurs first, resulting in formation of L-arogenate, which is subsequently decarboxylated to L-tyrosine. While the first route has been confirmed in many microorganisms, including E.coli and yeast, some other bacteria, including cyanobacteria, as well as many plants, employ the arogenate route [PMID 4206476, 3298985]. The two routes have been reported to co-exist in many microorganisms. In addition, the 4-hydroxyphenylpyruvate route cannot be completely ruled out for plants based on these facts: 1) early studies detected prephenate dehydrogenase activity in mung bean shoots [PMID 4379953]. 2) the Arabidopsis arogenate dehydrogenase TyrAAT2 presents a weak prephenate dehydrogenase activity [PMID 12354106], even though the high Km for prephenate and low specific activity of prephenate dehydrogenase reaction indicates the reaction is unlikely physiologically significant. Two types of arogenate dehydrogenase are known, that utilze either NADP+ or NAD+. These two types are described by the pathways tyrosine biosynthesis II and tyrosine biosynthesis III, respectively. About This Pathway The two key reactions in this pathway are catalyzed by the enzymes prephenate aminotransferase and arogenate dehydrogenase, respectively. Arogenate is the branch-point and the immediate precursor for the synthesis of both tyrosine and phenylalanine. Arogenate dehydrogenase is the key enzyme channeling arogenate towards tyrosine synthesis. Its activity is strongly feedback inhibited by tyrosine. The Arabidopsis arogenate dehydrogenase [PMID 12354106], as well as the enzyme from the cyanobacterium Synechocystis sp. PCC 6803 [PMID 15171683], are strictly NADP-dependent (see tyrosine biosynthesis II). The enzymes from maize and the actinobacterium Actinoplanes missouriensis [PMID 2590341] are strictly NAD-dependent.
